Pyruvate metabolism in Yersinia rohdei ATCC 43380
Subsystem of AGORA2 Yersinia rohdei ATCC 43380, a genome-scale metabolic model of Yersinia rohdei ATCC 43380, version 2.01. It holds 23 reactions and 31 genes.

- Aminoacetaldehyde + H2O + NAD+ <=> Glycine + 2 H+ + NADH in the cytosol. aldehyde dehydrogenase (aminoacetaldehyde, nad[c]) (EC 1.2.1.3), encoded by g.2092.peg.1009. MetaNetX MNXR27865.
- CO2 + NADH + Succinyl-CoA => 2-Oxoglutarate + CoA + NAD+ in the cytosol. 2-Oxogluterate synthase (EC 1.2.4.2, 1.8.1.4, 2.3.1.61), encoded by 527004.3.peg.2908 or 527004.3.peg.2909. MetaNetX MNXR595.
- D-Glyceraldehyde + H+ + NADH <=> Glycerol + NAD+ in the cytosol. alcohol dehydrogenase (glycerol) (EC 1.1.1.1), encoded by g.2092.peg.1368 or g.2092.peg.1166. MetaNetX MNXR68334.
- L-lactate => Acetaldehyde + Formate in the cytosol. S lactate acetaldehyde lyase formate forming, encoded by g.2092.peg.1447 or g.2092.peg.2002.
- Acetaldehyde + CoA + NAD+ <=> Acetyl-CoA + H+ + NADH in the cytosol. acetaldehyde dehydrogenase (acetylating) (EC 1.2.1.10), encoded by g.2092.peg.1368. MetaNetX MNXR353.
- Acetyl-CoA + Carboxybiotin-carboxyl-carrier protein => Holocarboxylase (biotin covalent bound to Lys residue of apoC) + Malonyl-CoA in the cytosol. Acetyl-CoA:carbon-dioxide ligase (ADP-forming) (EC 6.4.1.2), encoded by g.2092.peg.1270 and g.2092.peg.1918. MetaNetX MNXR48676.
- Acetyl-CoA + CO2 + Reduced ferredoxin <=> CoA + Oxidized ferredoxin + H+ + Pyruvate in the cytosol. Pyruvate-flavodoxin oxidoreductase (EC 1.2.7.-) (EC 1.2.7.1), encoded by g.2092.peg.3350. MetaNetX MNXR84837.
- D-lactate + NAD+ <=> H+ + NADH + Pyruvate in the cytosol. D-Lactate Dehydrogenase (EC 1.1.1.28), encoded by (g.2092.peg.3236 or g.2092.peg.3800) or (g.2092.peg.3800 or g.2092.peg.3236). Rhea 16372; KEGG R00704; MetaNetX MNXR101037.
- CoA + Pyruvate => Acetyl-CoA + Formate in the cytosol. pyruvate formate lyase (EC 2.3.1.54), encoded by (g.2092.peg.3001 or g.2092.peg.2487 or g.2092.peg.369) or (g.2092.peg.2728 or g.2092.peg.3395). MetaNetX MNXR4175.
- Acetyl-CoA + phosphate <=> Acetyl phosphate + CoA in the cytosol. phosphotransacetylase (EC 2.3.1.8), encoded by g.2092.peg.1572. MetaNetX MNXR4502.
- Acetate + ATP <=> Acetyl phosphate + ADP in the cytosol. acetate kinase (EC 2.7.2.1), encoded by g.2092.peg.1516. MetaNetX MNXR390.
- Acetyl phosphate + H2O => Acetate + H+ + phosphate in the cytosol. acylphosphatase (2) (EC 3.6.1.7), encoded by g.2092.peg.3826. MetaNetX MNXR461.
- H2O + Pyruvate + Ubiquinone-8 => Acetate + CO2 + Ubiquinol-8 in the cytosol. pyruvate oxidase (EC 1.2.2.2), encoded by g.2092.peg.3557. MetaNetX MNXR55841.
- H+ + Pyruvate => Acetaldehyde + CO2 in the cytosol. pyruvate decarboxylase (EC 4.1.1.1), encoded by g.2092.peg.3609 or g.2092.peg.3609. MetaNetX MNXR4550.
- L-malate + NADP+ => CO2 + NADPH + Pyruvate in the cytosol. Malic Enzyme (NADP) (EC 1.1.1.40), encoded by g.2092.peg.2128. Rhea 18256; KEGG R00216; MetaNetX MNXR101443.
- glycerone + Phosphoenolpyruvate => Dihydroxyacetone phosphate + Pyruvate in the cytosol. Dihydroxyacetone phosphotransferase (EC 2.7.1.121), encoded by g.2092.peg.2331 or g.2092.peg.2331 or g.2092.peg.2331 or g.2092.peg.2627 or g.2092.peg.2331 or g.2092.peg.2518. MetaNetX MNXR1539.
- Dihydroxyacetone phosphate => methylglyoxal + phosphate in the cytosol. Methylglyoxal Synthase (EC 4.2.3.3), encoded by g.2092.peg.3510. Rhea 17940; KEGG R01016; MetaNetX MNXR101551.
- Reduced glutathione + methylglyoxal => (R)-S-lactoylglutathionate(1-) in the cytosol. Lactoylglutathione Lyase (EC 4.4.1.5), encoded by g.2092.peg.236. Rhea 19072; KEGG R02530; MetaNetX MNXR100355.
- H2O + (R)-S-lactoylglutathionate(1-) => Reduced glutathione + H+ + D-lactate in the cytosol. Hydroxyacylglutathione Hydrolase (EC 3.1.2.6), encoded by g.2092.peg.607. Rhea 25248; KEGG R01736; MetaNetX MNXR100353.
- 2 Ferricytochrome c + D-lactate => 2 Ferrocytochrome C + 2 H+ + Pyruvate in the cytosol. D-Lactate dehydrogenase irreversible (EC 1.1.2.4, 1.1.2.5), encoded by g.2092.peg.3236 or g.2092.peg.3800. MetaNetX MNXR68632.
- D-lactate + Ubiquinone-8 => Pyruvate + Ubiquinol-8 in the cytosol. D-lactate dehydrogenase (EC 1.1.2.4), encoded by g.2092.peg.3236 or g.2092.peg.3800. MetaNetX MNXR69308.
- CO2 + H2O + Phosphoenolpyruvate => H+ + Oxaloacetate + phosphate in the cytosol. phosphoenolpyruvate carboxylase (EC 4.1.1.31), encoded by g.2092.peg.907.
- Oxaloacetate + Diphosphate => CO2 + Phosphoenolpyruvate + phosphate in the cytosol. Pyrophosphate:oxaloacetate carboxy-lyase (transphosphorylating), encoded by g.2092.peg.1854. MetaNetX MNXR6073.